Type II secretion/Type IV pili in Paraburkholderia xenovorans LB400

Genome GCF_000013645.1 (Betaproteobacteria); 19 of 27 orthologous groups present.

- FimT, Type IV pilus assembly protein FimT or FimU (COG4970): BXE_RS02710 (WP_011486903.1, 186 aa)
- GspC, Type II secretion system/type IV pili GspC/PulC/PilP protein, contains PDZ domain (COG3031): BXE_RS21895 (WP_035518470.1, 137 aa)
- GspD, Type II/type III secretion systems/type IV pilus secretin GspD/PulD/PilQ/YscC/InvG/EscC/HrcC,GspD/ SctC family (COG1450): BXE_RS06440 (WP_233518818.1, 712 aa), BXE_RS21880 (WP_038457139.1, 790 aa)
- GspE, Type II secretion system/type IV pilus assembly ATPase GspE/PulE/PilB (COG2804): BXE_RS19340 (WP_011489902.1, 431 aa), BXE_RS21885 (WP_011490328.1, 522 aa)
- GspF, Type II secretion system/type IV pilus membrane platform protein GspF/PulF/PilC (COG1459): BXE_RS19345 (WP_011489903.1, 409 aa), BXE_RS21890 (WP_011490329.1, 405 aa)
- GspL, Type II secretion system/type IV pilus alignment protein GspL/PulL/PilM (COG4972): BXE_RS20120 (WP_011490034.1, 330 aa)
- GspM, Type II secretion system/type IV pilus alignment protein GspM/PulM/PilN (COG3166): BXE_RS20115 (WP_011490033.1, 243 aa)
- GspN, Type II secretion system protein GspN/PulN (COG6001): BXE_RS21935 (WP_011490337.1, 259 aa)
- GspO, Type II secretion system/type IV prepilin peptidase GspO/PulO/PilD (COG1989): BXE_RS19350 (WP_011489904.1, 318 aa)
- GspO, Type II secretion system/type IV prepilin peptidase GspO/PulO/PilD (COG2165): BXE_RS21900 (WP_011490330.1, 154 aa), BXE_RS21905 (WP_095211914.1, 179 aa)
- ComE, Type II secretion system/DNA uptake membrane channel ComE/HofQ (COG4796): BXE_RS20105 (WP_011490031.1, 567 aa)
- PulJ, Type II secretion system protein PulJ/XcpW (COG4795): BXE_RS21915 (WP_038457136.1, 228 aa)
- PilO, Type II secretion system/type IV pilus alignment protein PilO (COG3167): BXE_RS20110 (WP_038457265.1, 310 aa)
- PilA, Type IV pilus major pilin PilA (COG4969): BXE_RS18510 (WP_007180494.1, 207 aa)
- PilE, Type IV pilus minor pilin/pseudopilin PilE (COG4968): BXE_RS02730 (WP_011486906.1, 154 aa)
- PilF, Type IV pilus assembly pilotin PilF, contains TPR repeats (COG3063): BXE_RS05485 (WP_011487392.1, 607 aa), BXE_RS09735 (WP_011488144.1, 530 aa), BXE_RS24085 (WP_011490744.1, 630 aa), BXE_RS26955 (WP_011491294.1, 1588 aa), BXE_RS32405 (WP_011492346.1, 714 aa)
- PilJ, PilJ domain of type IV pilus chemoreceptor PilJ (COG6004): BXE_RS11030 (WP_011488373.1, 224 aa)
- PilV, Type IV pilus minor pilin/pseudopilin PilV (COG4967): BXE_RS02715 (WP_038458353.1, 148 aa)
- PilW, Type IV pilus minor pilin/pseudopilin PilW (COG4966): BXE_RS02720 (WP_011486904.1, 269 aa)
Not found in this genome: EpsS (COG6003), GspS (COG6002), FimV (COG3170), PilT (COG2805), PilX (COG4726), PilY1 (COG3419), PilX2 (COG6006), PilY2 (COG6005)
